L-threonine biosynthesis in Caballeronia glebae

Class: Amino-acid biosynthesis. Proteins placed by automatic annotation (unreviewed entries).

Sub-pathway: L-threonine from L-aspartate
Step 1 of 5: aspartate kinase (EC 2.7.2.4). Genes: AWB82_06041 (A0A158CZJ9)
  L-aspartate + ATP = 4-phospho-L-aspartate + ADP [RHEA:23776]
Step 2 of 5: aspartate-semialdehyde dehydrogenase (EC 1.2.1.11). Genes: asd (AWB82_04840, A0A158C0J6)
  L-aspartate 4-semialdehyde + phosphate + NADP(+) = 4-phospho-L-aspartate + NADPH + H(+) [RHEA:24284]
Step 4 of 5: homoserine kinase (EC 2.7.1.39). Genes: thrB (AWB82_00006, A0A157Z074)
  L-homoserine + ATP = O-phospho-L-homoserine + ADP + H(+) [RHEA:13985]
Step 5 of 5: threonine synthase (EC 4.2.3.1). Genes: AWB82_01911 (A0A158A8J1)
  O-phospho-L-homoserine + H2O = L-threonine + phosphate [RHEA:10840]

Not placed at a step:
Other members. Genes: AWB82_01912 (A0A158A8K4)
